Notch signaling pathway - Sitophilus oryzae (rice weevil)
KEGG pathway soy04330
Organism: Sitophilus oryzae (rice weevil) (Eukaryotes > Animals > Insects > Coleoptera)
Genes are placed on KEGG's reference pathway by orthology. The organism may not use every step.
Class: Environmental Information Processing > Signal transduction

## Interactions and regulation (reference wiring, genes placed by orthology)
- Key: -> activation, -| inhibition, => induced expression, =| repressed expression, --- binding, -+- dissociation, ..> indirect effect, -/- lost interaction, ... state change.
- 115876239 [FNG] -> N (inhibition)
- N -> dx
- N is linked to Su(H) via Notch intracellular domain
- Su(H) => 115880820 [HES1]/115880822 [HES1]; Hey
- Su(H) --- Bx42
- Delta -> N
- Ser -> N (inhibition)
- Tace -> N
- the complex of aph-1 + 115875138 [PSEN1]/115885380 [PSEN1] + 115881593 [PSENEN] + 115876002 [NCSTN] -> N
- the complex of nej/115890529 [PCAF]/115890530 [PCAF] + mam -> Su(H)
- 115883108 [DVL] -| N
- 115874399 [SPEN] -| Su(H)
- the complex of HDAC1 + CtBP -| Su(H)
- 115880820 [HES1]/115880822 [HES1] -| Su(H)
- the complex of HDAC1 + gro/115886066 [GRO] -| Su(H)
- the complex of HDAC1 + 115885618 [CIR] -| Su(H)
- 115889891 [ATXN1] -| Su(H)

## Genes
- Delta (115876734): neurogenic locus protein delta [K06051]
- Ser (115889099): protein jagged-1b isoform X1 [K06052]
- 115876239: fringe glycosyltransferase [K05948; EC 2.4.1.222]
- N (115882512): neurogenic locus Notch protein [K02599]
- Su(H) (115877472): suppressor of hairless protein [K06053]
- 115880820: transcription factor HES-2-like [K06054]
- 115880822: enhancer of split m7 protein-like [K06054]
- Hey (115880437): hairy/enhancer-of-split related with YRPW motif protein [K09091]
- 115883108: segment polarity protein dishevelled homolog DVL-3-like isoform X1 [K02353]
- dx (115879323): protein deltex [K06058; EC 2.3.2.27]
- Tace (115875020): ADAM 17-like protease isoform X1 [K06059; EC 3.4.24.86]
- 115875138: presenilin homolog [K04505; EC 3.4.23.-]
- 115885380: presenilin homolog [K04505; EC 3.4.23.-]
- 115881593: gamma-secretase subunit pen-2 [K06170]
- 115876002: nicastrin [K06171]
- aph-1 (115887761): gamma-secretase subunit Aph-1 [K06172]
- mam (115888292): neurogenic protein mastermind isoform X1 [K06061]
- nej (115886108): CREB-binding protein isoform X1 [K04498; EC 2.3.1.48]
- 115890529: histone acetyltransferase KAT2A [K06062; EC 2.3.1.48]
- 115890530: histone acetyltransferase KAT2A-like [K06062; EC 2.3.1.48]
- Bx42 (115887780): puff-specific protein Bx42 [K06063]
- CtBP (115886700): C-terminal-binding protein isoform X1 [K04496; EC 1.1.1.428]
- gro (115883686): protein groucho isoform X1 [K04497]
- 115886066: transducin-like enhancer protein 4 isoform X1 [K04497]
- 115885618: corepressor interacting with RBPJ 1 [K06066]
- 115874399: protein split ends-like isoform X1 [K25100]
- HDAC1 (115885096): histone deacetylase Rpd3 [K06067; EC 3.5.1.98]
- 115889891: proteoglycan 4 isoform X1 [K23616]
